Adenosylcobalamin biosynthesis in Streptomyces alboflavus

Class: Cofactor biosynthesis. Proteins placed by automatic annotation (unreviewed entries).

Sub-pathway: cob(II)yrinate a,c-diamide from precorrin-2 (aerobic route)
Step 9 of 10: hydrogenobyrinic acid a,c-diamide synthase (glutamine-hydrolyzing) (EC 6.3.5.9). Genes: cobB-cbiA (SMD44_02000, A0A1Z1W838)
  hydrogenobyrinate + 2 L-glutamine + 2 ATP + 2 H2O = hydrogenobyrinate a,c-diamide + 2 L-glutamate + 2 ADP + 2 phosphate + 2 H(+) [RHEA:12544]

Sub-pathway: adenosylcobalamin from cob(II)yrinate a,c-diamide
Step 2 of 7: corrinoid adenosyltransferase (EC 2.5.1.17). Genes: SMD44_05925 (A0A1Z1WJ32)
  2 cob(II)alamin + reduced [electron-transfer flavoprotein] + 2 ATP = 2 adenosylcob(III)alamin + 2 triphosphate + oxidized [electron-transfer flavoprotein] + 3 H(+) [RHEA:28671]
  2 cob(II)yrinate a,c diamide + reduced [electron-transfer flavoprotein] + 2 ATP = 2 adenosylcob(III)yrinate a,c-diamide + 2 triphosphate + oxidized [electron-transfer flavoprotein] + 3 H(+) [RHEA:11528]
Step 5 of 7: adenosylcobinamide-phosphate guanylyltransferase (EC 2.7.7.62); adenosylcobinamide kinase (EC 2.7.1.156). Genes: cobP (SMD44_02379, A0A1Z1W969)
  adenosylcob(III)inamide phosphate + GTP + H(+) = adenosylcob(III)inamide-GDP + diphosphate [RHEA:22712]
  adenosylcob(III)inamide + GTP = adenosylcob(III)inamide phosphate + GDP + H(+) [RHEA:15765]
  adenosylcob(III)inamide + ATP = adenosylcob(III)inamide phosphate + ADP + H(+) [RHEA:15769]
Step 7 of 7: adenosylcobinamide-GDP ribazoletransferase (EC 2.7.8.26). Genes: cobS (SMD44_02385, A0A1Z1W941)
  alpha-ribazole 5'-phosphate + adenosylcob(III)inamide-GDP = adenosylcob(III)alamin 5'-phosphate + GMP + H(+) [RHEA:23560]
  alpha-ribazole + adenosylcob(III)inamide-GDP = adenosylcob(III)alamin + GMP + H(+) [RHEA:16049]

Not placed at a step:
Other members. Genes: cobL (SMD44_01604, A0A1Z1W6Z1), SMD44_02006 (A0A1Z1W806), cbiB (SMD44_01994, A0A1Z1W809), SMD44_02004 (A0A1Z1W819), cobI-cbiL (SMD44_02001, A0A1Z1W840), cobQ (SMD44_01995, A0A1Z1W864), cbiGH-cobJ (SMD44_02005, A0A1Z1W875), cobK (SMD44_07527, A0A1Z1WNK6)
